AGORA2 Yersinia bercovieri ATCC 43970: Glutathione metabolism
Organism: Yersinia bercovieri ATCC 43970
8 reactions and 11 genes.

reaction | equation | compartment | EC | gene rule | PMID
5GLUP5T1: (5-Glutamyl)-peptide:amino-acid 5-glutamyltransferase | L-3-Cyanoalanine + L-glutamate + proton <-> gamma-Glutamyl-beta-cyanoalanine + Water | cytosol | 2.3.2.2 | g.1013.peg.2139 | -
5GLUP5T2: (5-Glutamyl)-peptide:amino-acid 5-glutamyltransferase | L-3-Cyanoalanine + L-glutamate + 2 proton -> gamma-Glutamyl-3-aminopropiononitrile + Carbon dioxide + Water | cytosol | 2.3.2.2 | g.1013.peg.2139 | -
AMPTASECG: Alanyl Aminopeptidase (Cys-Gly) | L-cysteinylglycine + Water -> L-cysteine + Glycine | cytosol | 3.4.11.1, 3.4.11.2, 3.4.11.23, 3.4.13.-, 3.4.13.18 | (g.1013.peg.2517 or g.1013.peg.1885) or g.1013.peg.2815 or g.1013.peg.2437 or g.1013.peg.1214 or g.1013.peg.1030 | -
GLUCYS: Gamma-Glutamylcysteine Synthetase | ATP + L-cysteine + L-glutamate -> ADP + gamma-L-Glutamyl-L-cysteine + proton + hydrogenphosphate | cytosol | 6.3.2.2 | g.1013.peg.2301 | -
GTHS: Glutathione Synthetase | ATP + gamma-L-Glutamyl-L-cysteine + Glycine -> ADP + Reduced glutathione + proton + hydrogenphosphate | cytosol | 6.3.2.3 | g.1013.peg.3101 | -
GTHP: Glutathione Peroxidase | 2 Reduced glutathione + Hydrogen peroxide -> Oxidized glutathione + 2 Water | cytosol | 1.11.1.9 | g.1013.peg.3724 or g.1013.peg.3724 | -
GTHRD: glutathione disulfide reductase | 2 Reduced glutathione + Nicotinamide adenine dinucleotide phosphate <-> Oxidized glutathione + proton + Nicotinamide adenine dinucleotide phosphate - reduced | cytosol | 1.8.1.7 | g.1013.peg.126 | -
GGTA: Gamma-glutamyltransferase | L-cysteinylglycine + L-glutamate -> Reduced glutathione + Water | cytosol | 2.3.2.2 | g.1013.peg.2139 | -

Genes: g.1013.peg.2139, g.1013.peg.2517, g.1013.peg.1885, g.1013.peg.2815, g.1013.peg.2437, g.1013.peg.1214, g.1013.peg.1030, g.1013.peg.2301, g.1013.peg.3724, g.1013.peg.126, g.1013.peg.3101